phaeogem Laminaria digitata MALE: phytosterol biosynthesis (plants)
Organism: Laminaria digitata
9 reactions and 17 genes.

1. S-adenosyl-L-methionine:24-methylenelophenol C-methyltransferase (2.1.1.143-RXN)
   S-adenosyl-L-methionine + 24-methylidenelophenol -> H+ + (24Z)-24-ethylidenelophenol + S-adenosyl-L-homocysteine  (cytosol)
   Genes: L_digitata_M_contig7930_1_1

2. Cycloeucalenol lyase (cyclopropane-decyclizing) (CYCLOEUCALENOL-CYCLOISOMERASE-RXN)
   cycloeucalenol -> obtusifoliol  (cytosol)
   Genes: (L_digitata_M_contig12249_2_1 and L_digitata_M_contig31351_2_1) or (L_digitata_M_contig33882_2_1)

3. sterol,NADPH:oxygen oxidoreductase (14-methyl cleaving) (1.14.13.70-RXN)
   obtusifoliol + 3 dioxygen + 3 a reduced [NADPH-hemoprotein reductase] -> 4α-methyl-5α-ergosta-8,14,24(28)-trien-3β-ol + formate + 4 H2O + 3 an oxidized [NADPH-hemoprotein reductase] + H+  (cytosol)
   Genes: (L_digitata_M_contig6126_1_1 and L_digitata_M_contig109176_1_1 and L_digitata_M_contig39268_3_1) or (L_digitata_M_contig109176_1_1 and L_digitata_M_contig39268_3_1) or (L_digitata_M_contig6126_1_1)

4. 4α-methyl-5α-ergosta-8,14,24(28)-trien-3β-ol Δ14 reductase (RXN-4144)
   4α-methyl-5α-ergosta-8,14,24(28)-trien-3β-ol + NADPH + H+ -> 4α-methylfecosterol + NADP+  (cytosol)
   Genes: (L_digitata_M_contig13469_1_1) or (L_digitata_M_contig11840_2_2)

5. rxn07312 (RXN-4021)
   S-adenosyl-L-methionine + cycloartenol -> H+ + S-adenosyl-L-homocysteine + 24-methylenecycloartanol  (cytosol)
   Genes: (L_digitata_M_contig7930_1_1) or (L_digitata_M_contig11650_1_2) or (L_digitata_M_contig1534_8_1)

6. RXN-4209
   avenasterol + 2 a ferrocytochrome b5 + dioxygen + 2 H+ -> 2 a ferricytochrome b5 + 2 H2O + 5-dehydroavenasterol  (cytosol)
   Genes: (L_digitata_M_contig137509_1_1) or (L_digitata_M_contig8225_3_1) or (L_digitata_M_contig9768_1_1) or (L_digitata_M_contig9768_1_1 and L_digitata_M_contig137509_1_1 and L_digitata_M_contig44298_1_1) or (L_digitata_M_contig9768_1_1 and L_digitata_M_contig44298_1_1)

7. RXN-4210
   5-dehydroavenasterol + NADPH + H+ -> isofucosterol + NADP+  (cytosol)
   Genes: L_digitata_M_contig36082_1_1 and L_digitata_M_contig89428_1_1

8. C-5 sterol desaturase (RXN3O-218)
   episterol + dioxygen + 2 a ferrocytochrome b5 + 2 H+ -> ergosta-5,7,24(28)-trien-3β-ol + 2 H2O + 2 a ferricytochrome b5  (cytosol)
   Genes: (L_digitata_M_contig9768_1_1) or (L_digitata_M_contig8225_3_1) or (L_digitata_M_contig9768_1_1 and L_digitata_M_contig137509_1_1 and L_digitata_M_contig44298_1_1) or (L_digitata_M_contig9768_1_1 and L_digitata_M_contig44298_1_1) or (L_digitata_M_contig137509_1_1)

9. RXN-707
   ergosta-5,7,24(28)-trien-3β-ol + NADPH + H+ -> chalinasterol + NADP+  (cytosol)
   Genes: L_digitata_M_contig36082_1_1 and L_digitata_M_contig89428_1_1